XMP biosynthesis via de novo pathway in Halomonas elongata DSM 2581

Class: Purine metabolism. Proteins placed by automatic annotation (unreviewed entries).

Sub-pathway: XMP from IMP
Step 1 of 1: IMP dehydrogenase (EC 1.1.1.205). Genes: guaB (HELO_1629, E1V7G3)
  IMP + NAD(+) + H2O = XMP + NADH + H(+) [RHEA:11708]
